# Terpenoid backbone biosynthesis - Podospora bellae-mahoneyi
KEGG pathway pbel00900
Organism: Podospora bellae-mahoneyi (Eukaryotes > Fungi > Ascomycetes > Sordariomycetes)
Genes are placed on KEGG's reference pathway by orthology. The organism may not use every step.
Only part of this genome's gene assignments is listed here.
Class: Metabolism > Metabolism of terpenoids and polyketides

Terpenoids, also known as isoprenoids, are a large class of natural products consisting of isoprene (C5) units. There are two biosynthetic pathways, the mevalonate pathway and the non-mevalonate pathway or the MEP/DOXP pathway, for the terpenoid building blocks: isopentenyl diphosphate (IPP) and dimethylallyl diphosphate (DMAPP). The action of prenyltransferases then generates higher-order building blocks: geranyl diphosphate (GPP), farsenyl diphosphate (FPP), and geranylgeranyl diphosphate (GGPP), which are the precursors of monoterpenoids (C10), sesquiterpenoids (C15), and diterpenoids (C20), respectively. Condensation of these building blocks gives rise to the precursors of sterols (C30) and carotenoids (C40). The MEP/DOXP pathway is absent in higher animals and fungi, but in green plants the MEP/DOXP and mevalonate pathways co-exist in separate cellular compartments. The MEP/DOXP pathway, operating in the plastids, is responsible for the formation of essential oil monoterpenes and linalyl acetate, some sesquiterpenes, diterpenes, and carotenoids and phytol. The mevalonate pathway, operating in the cytosol, gives rise to triterpenes, sterols, and most sesquiterpenes.

C5 isoprenoid biosynthesis, mevalonate pathway (module M00095, complete in this genome)
1) Acetyl-CoA <=> Acetoacetyl-CoA. 2 Acetyl-CoA <=> CoA + Acetoacetyl-CoA (R00238, EC 2.3.1.9). Catalysed by acetyl-CoA C-acetyltransferase: ERG10 (QC761_108990), QC761_601590.
2) Acetoacetyl-CoA + Acetyl-CoA => (S)-3-Hydroxy-3-methylglutaryl-CoA. (S)-3-Hydroxy-3-methylglutaryl-CoA + CoA <=> Acetyl-CoA + H2O + Acetoacetyl-CoA (R01978, EC 2.3.3.10). Catalysed by hydroxymethylglutaryl-CoA synthase: ERG13 (QC761_408290).
3) (S)-3-Hydroxy-3-methylglutaryl-CoA => (R)-Mevalonate. (R)-Mevalonate + CoA + 2 NADP+ <=> (S)-3-Hydroxy-3-methylglutaryl-CoA + 2 NADPH + 2 H+ (R02082, EC 1.1.1.34). Catalysed by hydroxymethylglutaryl-CoA reductase (NADPH): HMG1 (QC761_104850).
4) (R)-Mevalonate => (R)-5-Phosphomevalonate. ATP + (R)-Mevalonate <=> ADP + (R)-5-Phosphomevalonate (R02245, EC 2.7.1.36). Catalysed by mevalonate kinase: ERG12 (QC761_209280).
5) (R)-5-Phosphomevalonate => (R)-5-Diphosphomevalonate. ATP + (R)-5-Phosphomevalonate <=> ADP + (R)-5-Diphosphomevalonate (R03245, EC 2.7.4.2). Catalysed by phosphomevalonate kinase: ERG8 (QC761_300710).
6) (R)-5-Diphosphomevalonate => Isopentenyl diphosphate. ATP + (R)-5-Diphosphomevalonate <=> ADP + Orthophosphate + Isopentenyl diphosphate + CO2 (R01121, EC 4.1.1.33). Catalysed by diphosphomevalonate decarboxylase: MVD1 (QC761_502620).
7) Isopentenyl diphosphate <=> Dimethylallyl diphosphate (R01123, EC 5.3.3.2). Catalysed by isopentenyl-diphosphate Delta-isomerase: IDI1 (QC761_603020).

C10-C20 isoprenoid biosynthesis, non-plant eukaryotes (module M00367, complete in this genome)
1) Dimethylallyl diphosphate + Isopentenyl diphosphate => Geranyl diphosphate. Dimethylallyl diphosphate + Isopentenyl diphosphate <=> Diphosphate + Geranyl diphosphate (R01658, EC 2.5.1.1). Catalysed by farnesyl diphosphate synthase: QC761_210620; geranylgeranyl diphosphate synthase, type III: BTS1 (QC761_200610).
2) Geranyl diphosphate + Isopentenyl diphosphate => trans,trans-Farnesyl diphosphate. Geranyl diphosphate + Isopentenyl diphosphate <=> Diphosphate + trans,trans-Farnesyl diphosphate (R02003, EC 2.5.1.10). Catalysed by farnesyl diphosphate synthase: QC761_210620; geranylgeranyl diphosphate synthase, type III: BTS1.
3) trans,trans-Farnesyl diphosphate + Isopentenyl diphosphate => Geranylgeranyl diphosphate. trans,trans-Farnesyl diphosphate + Isopentenyl diphosphate <=> Diphosphate + Geranylgeranyl diphosphate (R02061, EC 2.5.1.29). Catalysed by geranylgeranyl diphosphate synthase, type III: BTS1.

Further reactions
  trans,trans-Farnesyl diphosphate => ditrans,polycis-Polyprenyl diphosphate. trans,trans-Farnesyl diphosphate + n Isopentenyl diphosphate <=> ditrans,polycis-Polyprenyl diphosphate + n Diphosphate (R05556, EC 2.5.1.87). Catalysed by ditrans,polycis-polyprenyl diphosphate synthase: RER2 (QC761_603920); dehydrodolichyl diphosphate syntase complex subunit NUS1: QC761_112290.
  trans,trans-Farnesyl diphosphate => all-trans-Hexaprenyl diphosphate. trans,trans-Farnesyl diphosphate + 3 Isopentenyl diphosphate <=> all-trans-Hexaprenyl diphosphate + 3 Diphosphate (R09245, EC 2.5.1.83). Catalysed by hexaprenyl diphosphate synthase: COQ1 (QC761_509670).
  trans,trans-Farnesyl diphosphate => S-Farnesyl protein. trans,trans-Farnesyl diphosphate + Protein-cysteine <=> S-Farnesyl protein + Diphosphate (R09844, EC 2.5.1.58). Catalysed by protein farnesyltransferase subunit beta: RAM1 (QC761_407760); protein farnesyltransferase/geranylgeranyltransferase type-1 subunit alpha: RAM2 (QC761_209270).
  S-Farnesyl protein => Protein C-terminal S-farnesyl-L-cysteine. S-Farnesyl protein + H2O <=> Protein C-terminal S-farnesyl-L-cysteine + Peptide (R09845, EC 3.4.24.84). Catalysed by STE24 endopeptidase: STE24 (QC761_209310); intramembrane prenyl-peptidase: RCE1 (QC761_702280).
  Protein C-terminal S-farnesyl-L-cysteine => Protein C-terminal S-farnesyl-L-cysteine methyl ester. S-Adenosyl-L-methionine + Protein C-terminal S-farnesyl-L-cysteine <=> S-Adenosyl-L-homocysteine + Protein C-terminal S-farnesyl-L-cysteine methyl ester (R04496, EC 2.1.1.100). Catalysed by protein-S-isoprenylcysteine O-methyltransferase: STE14 (QC761_709690).
  Farnesylcysteine => 2-trans,6-trans-Farnesal. Farnesylcysteine + Oxygen + H2O <=> 2-trans,6-trans-Farnesal + L-Cysteine + Hydrogen peroxide (R09562, EC 1.8.3.5, 1.8.3.6). Catalysed by prenylcysteine oxidase / farnesylcysteine lyase: QC761_500840.
  Geranylgeranyl diphosphate => all-trans-Hexaprenyl diphosphate. Geranylgeranyl diphosphate + 2 Isopentenyl diphosphate <=> all-trans-Hexaprenyl diphosphate + 2 Diphosphate (R09246, EC 2.5.1.82). Catalysed by hexaprenyl diphosphate synthase: COQ1.

Modules complete in this genome
  C10-C20 isoprenoid biosynthesis, non-plant eukaryotes (M00367)
  C5 isoprenoid biosynthesis, mevalonate pathway (M00095)
